Siroheme biosynthesis in Micromonospora coriariae

Class: Porphyrin-containing compound metabolism. Proteins placed by automatic annotation (unreviewed entries).

Sub-pathway: sirohydrochlorin from precorrin-2
Step 1 of 1: precorrin-2 dehydrogenase (EC 1.3.1.76). Genes: GA0070607_3766 (A0A1C4WK91)
  precorrin-2 + NAD(+) = sirohydrochlorin + NADH + 2 H(+) [RHEA:15613]
